Malonyl-CoA biosynthesis in Aureobasidium namibiae CBS 147.97

Class: Lipid metabolism. Proteins placed by automatic annotation (unreviewed entries).

Sub-pathway: malonyl-CoA from acetyl-CoA
Step 1 of 1: biotin carboxylase (EC 6.3.4.14); acetyl-CoA carboxylase (EC 6.4.1.2). Genes: M436DRAFT_85758 (A0A074WH19)
  N(6)-biotinyl-L-lysyl-[protein] + hydrogencarbonate + ATP = N(6)-carboxybiotinyl-L-lysyl-[protein] + ADP + phosphate + H(+) [RHEA:13501]
  hydrogencarbonate + acetyl-CoA + ATP = malonyl-CoA + ADP + phosphate + H(+) [RHEA:11308]
